A KEGG organism pathway
Organism: Salinisphaera sp. LB1 (Prokaryotes > Bacteria > other Gammaproteobacteria > Salinisphaera)
Genes are placed on KEGG's reference pathway by orthology. The organism may not use every step.

## Reaction sequence 1
1. D-Fructose 6-phosphate => D-Glucosamine 6-phosphate. L-Glutamine + D-Fructose 6-phosphate <=> L-Glutamate + D-Glucosamine 6-phosphate (R00768, EC 2.6.1.16). Catalysed by glutamine---fructose-6-phosphate transaminase (isomerizing): SALB1_1488, SALB1_0828.
2. D-Glucosamine 6-phosphate <=> alpha-D-Glucosamine 1-phosphate. alpha-D-Glucosamine 1-phosphate <=> D-Glucosamine 6-phosphate (R02060, EC 5.4.2.10). Catalysed by phosphoglucosamine mutase: SALB1_3408.
3. alpha-D-Glucosamine 1-phosphate => N-Acetyl-alpha-D-glucosamine 1-phosphate. Acetyl-CoA + alpha-D-Glucosamine 1-phosphate <=> CoA + N-Acetyl-alpha-D-glucosamine 1-phosphate (R05332, EC 2.3.1.157). Catalysed by bifunctional UDP-N-acetylglucosamine pyrophosphorylase / glucosamine-1-phosphate N-acetyltransferase: SALB1_1487.
4. N-Acetyl-alpha-D-glucosamine 1-phosphate => UDP-N-acetyl-alpha-D-glucosamine. UTP + N-Acetyl-alpha-D-glucosamine 1-phosphate <=> Diphosphate + UDP-N-acetyl-alpha-D-glucosamine (R00416, EC 2.7.7.23). Catalysed by bifunctional UDP-N-acetylglucosamine pyrophosphorylase / glucosamine-1-phosphate N-acetyltransferase: SALB1_1487.
5. UDP-N-acetyl-alpha-D-glucosamine => UDP-N-acetyl-3-(1-carboxyvinyl)-D-glucosamine. Phosphoenolpyruvate + UDP-N-acetyl-alpha-D-glucosamine <=> UDP-N-acetyl-3-(1-carboxyvinyl)-D-glucosamine + Orthophosphate (R00660, EC 2.5.1.7). Catalysed by UDP-N-acetylglucosamine 1-carboxyvinyltransferase: SALB1_2308.
6. UDP-N-acetyl-3-(1-carboxyvinyl)-D-glucosamine => UDP-N-acetylmuramate. UDP-N-acetylmuramate + NAD+ <=> UDP-N-acetyl-3-(1-carboxyvinyl)-D-glucosamine + NADH + H+ (R03191, EC 1.3.1.98). Catalysed by UDP-N-acetylmuramate dehydrogenase: SALB1_0673. Alternatively: UDP-N-acetylmuramate + NADP+ <=> UDP-N-acetyl-3-(1-carboxyvinyl)-D-glucosamine + NADPH + H+ (R03192, EC 1.3.1.98). Catalysed by UDP-N-acetylmuramate dehydrogenase: SALB1_0673.

## Reaction sequence 2
1. 1,6-Anhydro-N-acetyl-beta-muramate => N-Acetylmuramic acid 6-phosphate. ATP + 1,6-Anhydro-N-acetyl-beta-muramate + H2O <=> ADP + N-Acetylmuramic acid 6-phosphate (R12755, EC 2.7.1.170). Catalysed by anhydro-N-acetylmuramic acid kinase: SALB1_1711.
2. N-Acetylmuramic acid 6-phosphate => N-Acetylmuramate. N-Acetylmuramic acid 6-phosphate + H2O <=> N-Acetylmuramate + Orthophosphate (R11785, EC 3.1.3.105). Catalysed by N-acetyl-D-muramate 6-phosphate phosphatase: SALB1_3374.
3. N-Acetylmuramate => N-Acetylmuramic acid alpha-1-phosphate. N-Acetylmuramate + ATP <=> N-Acetylmuramic acid alpha-1-phosphate + ADP (R11024, EC 2.7.1.221). Catalysed by N-acetylmuramate 1-kinase: SALB1_2104.
4. N-Acetylmuramic acid alpha-1-phosphate => UDP-N-acetylmuramate. N-Acetylmuramic acid alpha-1-phosphate + UTP <=> UDP-N-acetylmuramate + Diphosphate (R11025, EC 2.7.7.99). Catalysed by N-acetyl-alpha-D-muramate 1-phosphate uridylyltransferase: SALB1_2105.

## Reaction sequence 3
1. alpha-D-Glucose => alpha-D-Glucose 6-phosphate. ATP + alpha-D-Glucose <=> ADP + alpha-D-Glucose 6-phosphate (R01786, EC 2.7.1.2). Catalysed by glucokinase: SALB1_2474.
2. alpha-D-Glucose 6-phosphate <=> D-Glucose 1-phosphate. D-Glucose 1-phosphate <=> alpha-D-Glucose 6-phosphate (R00959, EC 5.4.2.2). Catalysed by phosphomannomutase / phosphoglucomutase: SALB1_1397.
3. D-Glucose 1-phosphate <=> UDP-glucose. UTP + D-Glucose 1-phosphate <=> Diphosphate + UDP-glucose (R00289, EC 2.7.7.9). Catalysed by UTP--glucose-1-phosphate uridylyltransferase: SALB1_2923.

## Reaction sequence 4
1. D-Fructose 6-phosphate <=> D-Mannose 6-phosphate. D-Mannose 6-phosphate <=> D-Fructose 6-phosphate (R00772, EC 5.3.1.8). Catalysed by mannose-1-phosphate guanylyltransferase / mannose-6-phosphate isomerase: SALB1_1396.
2. D-Mannose 6-phosphate <=> D-Mannose 1-phosphate (R01818, EC 5.4.2.8). Catalysed by phosphomannomutase / phosphoglucomutase: SALB1_1397.
3. D-Mannose 1-phosphate <=> GDP-mannose. GTP + D-Mannose 1-phosphate <=> Diphosphate + GDP-mannose (R00885, EC 2.7.7.13). Catalysed by mannose-1-phosphate guanylyltransferase / mannose-6-phosphate isomerase: SALB1_1396.

## Reaction sequence 5
1. UDP-glucose => UDP-glucuronate. UDP-glucose + H2O + 2 NAD+ <=> UDP-glucuronate + 2 NADH + 2 H+ (R00286, EC 1.1.1.22). Catalysed by UDPglucose 6-dehydrogenase: SALB1_3706.
2. UDP-glucuronate <=> UDP-D-galacturonate (R01385, EC 5.1.3.6). Catalysed by UDP-glucuronate 4-epimerase: SALB1_3315.

## Further reactions
* UDP-glucose <=> UDP-alpha-D-galactose (R00291, EC 5.1.3.2). Catalysed by UDP-glucose 4-epimerase: SALB1_0075, SALB1_0969.
* UDP-N-acetyl-alpha-D-glucosamine <=> UDP-N-acetyl-D-mannosamine (R00420, EC 5.1.3.14). Catalysed by UDP-N-acetylglucosamine 2-epimerase (non-hydrolysing): SALB1_0108.
* N-Acetyl-D-glucosamine 6-phosphate => D-Glucosamine 6-phosphate. N-Acetyl-D-glucosamine 6-phosphate + H2O <=> D-Glucosamine 6-phosphate + Acetate (R02059, EC 3.5.1.25). Catalysed by N-acetylglucosamine-6-phosphate deacetylase: SALB1_0827.
* N-Acetyl-D-glucosamine => N-Acetyl-alpha-D-glucosamine 1-phosphate. N-Acetyl-D-glucosamine + ATP <=> N-Acetyl-alpha-D-glucosamine 1-phosphate + ADP (R08968, EC 2.7.1.162, 2.7.1.-). Catalysed by N-acetylmuramate 1-kinase: SALB1_2104.
* D-Glucosamine => D-Glucosamine 6-phosphate. ATP + D-Glucosamine <=> ADP + D-Glucosamine 6-phosphate (R01961, EC 2.7.1.8). Catalysed by glucosamine kinase: SALB1_0829.
* Chitobiose => N-Acetyl-D-glucosamine. Chitobiose + H2O <=> 2 N-Acetyl-D-glucosamine (R00022, EC 3.2.1.52). Catalysed by beta-N-acetylhexosaminidase: SALB1_2779.
* alpha-D-Glucose 6-phosphate <=> beta-D-Fructose 6-phosphate (R02740, EC 5.3.1.9). Catalysed by glucose-6-phosphate isomerase: SALB1_2720.
* alpha-D-Glucose 6-phosphate <=> D-Fructose 6-phosphate (R13199, EC 5.3.1.9). Catalysed by glucose-6-phosphate isomerase: SALB1_2720.
* D-Glucose 1-phosphate <=> ADP-glucose. ATP + D-Glucose 1-phosphate <=> Diphosphate + ADP-glucose (R00948, EC 2.7.7.27). Catalysed by glucose-1-phosphate adenylyltransferase: SALB1_2962.
* UDP-glucose => UDP-6-sulfoquinovose. UDP-glucose + Sulfite <=> UDP-6-sulfoquinovose + H2O (R05775, EC 3.13.1.1). Catalysed by UDP-sulfoquinovose synthase: SALB1_3330, SALB1_1418.
* Arabinan => L-Arabinose. Arabinan + H2O <=> Arabinan + L-Arabinose (R01762, EC 3.2.1.55). Catalysed by alpha-L-arabinofuranosidase: SALB1_2583, SALB1_1616.
* D-Mannose => D-Mannose 6-phosphate. Protein N(pi)-phospho-L-histidine + D-Mannose <=> Protein histidine + D-Mannose 6-phosphate (R02630, EC 2.7.1.191). Catalysed by mannose PTS system EIIA component: SALB1_2293.
* GDP-L-fucose <=> GDP-4-dehydro-6-deoxy-D-mannose. GDP-L-fucose + NADP+ <=> GDP-4-dehydro-6-deoxy-D-mannose + NADPH + H+ (R05692, EC 1.1.1.271). Catalysed by GDP-L-fucose synthase: SALB1_3320.
* D-Fructose => D-Fructose 6-phosphate. ATP + D-Fructose <=> ADP + D-Fructose 6-phosphate (R00760, EC 2.7.1.4). Catalysed by fructokinase: SALB1_3595.

## Other genes on the map
* SALB1_3707: Glutamate--UDP-2-acetamido-2-deoxy-D-ribohex-3-uluronic acid aminotransferase (PLP cofactor) [K13017; EC 2.6.1.98]
* SALB1_3314: UDP-glucose dehydrogenase [K02474; EC 1.1.1.136, 1.1.1.-]
* SALB1_1040: UDP-4-amino-4-deoxy-L-arabinose formyltransferase [K10011; EC 2.1.2.13, 1.1.1.305]
* SALB1_1038: UDP-4-amino-4-deoxy-L-arabinose--oxoglutarate aminotransferase [K07806; EC 2.6.1.87]
* SALB1_1039: Polymyxin resistance protein ArnC, glycosyl transferase [K10012; EC 2.4.2.53]
* SALB1_1041: Polymyxin resistance protein PmrJ, predicted deacetylase [K13014; EC 3.5.1.-]
* SALB1_3321: GDP-mannose 4,6-dehydratase [K01711; EC 4.2.1.47]

## Compounds on the reference map, across all species
UDP-glucose; D-Glucose; UDP-N-acetyl-alpha-D-glucosamine; UDP-alpha-D-galactose; D-Fructose 6-phosphate; D-Fructose; GDP-mannose; D-Glucose 1-phosphate; CMP-N-acetylneuraminate; N-Acetyl-D-glucosamine; D-Mannose; UDP-glucuronate; D-Xylose; UDP-D-xylose; D-Glucuronate; UDP-N-acetyl-D-galactosamine; D-Arabinose; L-Arabinose; alpha-D-Glucose; N-Acetylneuraminate; D-Mannose 6-phosphate; GDP-L-fucose; D-Glucosamine; D-Galacturonate; D-Glucosamine 6-phosphate; N-Acetyl-D-glucosamine 6-phosphate; GDP-glucose; alpha-D-Galactose 1-phosphate; Chitin; ADP-glucose; CDP-glucose; UDP-D-galacturonate; D-Mannose 1-phosphate; N-Acetyl-D-mannosamine; alpha-D-Glucose 6-phosphate; Pectin; Chitosan; UDP-L-arabinose; GDP-D-mannuronate; alpha-D-Galactose; Ferricytochrome b5; Ferrocytochrome b5; L-Fucose; UDP-N-acetylmuramate; N-Acetyl-D-galactosamine; UDP-N-acetyl-D-mannosamine; CDP-4-dehydro-6-deoxy-D-glucose; GDP-4-dehydro-6-deoxy-D-mannose; UDP-apiose; Chitobiose; CDP-abequose; UDP-L-rhamnose; GDP-L-galactose; 1,4-beta-D-Xylan; Arabinan; N-Acetylmuramate; GDP-6-deoxy-D-talose; L-Fucose 1-phosphate; GDP-6-deoxy-D-mannose; N-Glycoloyl-neuraminate; CDP-3,6-dideoxy-D-glucose; CDP-3,6-dideoxy-D-mannose; CMP-N-glycoloylneuraminate; UDP-alpha-D-galactofuranose; beta-L-Arabinose 1-phosphate; 1-Phospho-alpha-D-galacturonate; UDP-4-dehydro-6-deoxy-D-glucose; N-Acetyl-D-mannosamine 6-phosphate; CDP-4-dehydro-3,6-dideoxy-D-glucose; N-Acetyl-alpha-D-glucosamine 1-phosphate; UDP-N-acetyl-2-amino-2-deoxy-D-glucuronate; UDP-2-acetamido-4-dehydro-2,6-dideoxyglucose; UDP-2-acetamido-4-amino-2,4,6-trideoxy-alpha-D-glucose; UDP-N-acetyl-3-(1-carboxyvinyl)-D-glucosamine; D-Glucuronate 1-phosphate; D-Glucosaminide; alpha-D-Glucosamine 1-phosphate; UDP-N-acetyl-D-mannosaminouronate; N-Acetylneuraminate 9-phosphate; D-Galactosamine 6-phosphate; UDP-6-sulfoquinovose; UDP-N-acetyl-D-galactosaminuronic acid; GDP-L-gulose; UDP-L-Ara4N; UDP-L-Ara4FN; UDP-L-Ara4O; Undecaprenyl phosphate alpha-L-Ara4FN; Undecaprenyl phosphate alpha-L-Ara4N; alpha-D-Arabinopyranose 1-phosphate; N-Acetylmuramic acid 6-phosphate; GDP-D-arabinopyranose; CDP-4-dehydro-3,6-dideoxy-D-glucose epimer; CDP-ascarylose; UDP-4-keto-rhamnose; N-Acetyl-alpha-D-galactosamine 1-phosphate; UDP-L-arabinofuranose; UDP-2,3-diacetamido-2,3-dideoxy-alpha-D-glucuronate; UDP-2,3-diacetamido-2,3-dideoxy-alpha-D-mannuronate; 1,6-Anhydro-N-acetyl-beta-muramate; UDP-2-acetamido-2,6-dideoxy-beta-L-arabino-hexos-4-ulose; UDP-4-amino-4,6-dideoxy-N-acetyl-beta-L-altrosamine; UDP-2,4-bis(acetamido)-2,4,6-trideoxy-beta-L-altropyranose; 2,4-Bis(acetamido)-2,4,6-trideoxy-beta-L-altropyranose; Pseudaminic acid; CMP-pseudaminic acid; UDP-N,N'-diacetylbacillosamine; UDP-2-acetamido-3-amino-2,3-dideoxy-alpha-D-glucuronate; UDP-2-acetamido-2-deoxy-alpha-D-ribo-hex-3-uluronate; N,N'-Diacetyllegionaminate; CMP-N,N'-diacetyllegionaminate; 2,4-Diacetamido-2,4,6-trideoxy-D-mannopyranose; GDP-4-amino-4,6-dideoxy-alpha-D-mannose; GDP-4-acetamido-4,6-dideoxy-alpha-D-mannose; 3-Deoxy-D-glycero-D-galacto-non-2-ulopyranosonate; N-Acetylmuramic acid alpha-1-phosphate; 3-Deoxy-D-glycero-D-galacto-non-2-ulopyranosonate 9-phosphate; CMP-3-deoxy-D-glycero-D-galacto-non-2-ulopyranosonate; alpha-D-Galactosamine 1-phosphate

This pathway is Amino sugar and nucleotide sugar metabolism - Salinisphaera sp. LB1.
KEGG pathway saln00520
Class: Metabolism > Carbohydrate metabolism

## Modules complete in this genome
* UDP-Glc biosynthesis, Glc => UDP-Glc (M00549)
* UDP-GlcNAc biosynthesis, prokaryotes, Fru-6P => UDP-GlcNAc (M00909)
* UDP-MurNAc biosynthesis, Fru-6P => UDP-MurNAc (M00995)
* UDP-GlcA/GalA biosynthesis, UDP-Glc => UDP-GlcA => UDP-GalA (M00999)
* UDP-MurNAc biosynthesis, anhMurNAc => UDP-MurNAc (M00996)
* GDP-Man biosynthesis, Fru-6P => GDP-Man (M01000)

## Related pathways
* Glycolysis / Gluconeogenesis; Pentose and glucuronate interconversions; Fructose and mannose metabolism; Galactose metabolism; Ascorbate and aldarate metabolism; Starch and sucrose metabolism; Lipopolysaccharide biosynthesis; Peptidoglycan biosynthesis
